A KEGG organism pathway
Organism: Angustibacter sp. McL0619
Genes are placed on KEGG's reference pathway by orthology. The organism may not use every step.
Only part of this genome's gene assignments is listed here.

Reactions:
- GTP => 2,5-Diamino-6-(5-phospho-D-ribosylamino)pyrimidin-4(3H)-one. GTP + 4 H2O <=> Formate + 2,5-Diamino-6-(5-phospho-D-ribosylamino)pyrimidin-4(3H)-one + 2 Orthophosphate (R00425, EC 3.5.4.25). Catalysed by 3,4-dihydroxy 2-butanone 4-phosphate synthase / GTP cyclohydrolase II: ribA (ACPPVT_10285).

This pathway is Folate biosynthesis - Angustibacter sp. McL0619.
KEGG pathway angu00790
Class: Metabolism > Metabolism of cofactors and vitamins
